Pathway: Arginine and proline metabolism - Dermacentor albipictus (winter tick)
KEGG pathway dalb00330
Organism: Dermacentor albipictus (winter tick) (Eukaryotes > Animals > other Arthropods > Chelicerates)
Genes are placed on KEGG's reference pathway by orthology. The organism may not use every step.
Class: Metabolism > Amino acid metabolism

Proline metabolism (module M00972, complete in this genome)
1. L-Ornithine <=> L-Glutamate 5-semialdehyde. L-Ornithine + 2-Oxoglutarate <=> L-Glutamate 5-semialdehyde + L-Glutamate (R00667, EC 2.6.1.13). Catalysed by ornithine--oxo-acid transaminase: Oat (135916433).
2. L-Glutamate 5-semialdehyde <=> (S)-1-Pyrroline-5-carboxylate. L-Glutamate 5-semialdehyde <=> (S)-1-Pyrroline-5-carboxylate + H2O (R03314). Non-enzymatic.
3. (S)-1-Pyrroline-5-carboxylate <=> L-Proline. L-Proline + NAD+ <=> (S)-1-Pyrroline-5-carboxylate + NADH + H+ (R01248, EC 1.5.1.2). Catalysed by pyrroline-5-carboxylate reductase: 135901301, 135912843. Alternatively: L-Proline + NADP+ <=> (S)-1-Pyrroline-5-carboxylate + NADPH + H+ (R01251, EC 1.5.1.2). Catalysed by pyrroline-5-carboxylate reductase: 135901301, 135912843.
4. L-Proline => (S)-1-Pyrroline-5-carboxylate. L-Proline + Quinone <=> (S)-1-Pyrroline-5-carboxylate + Hydroquinone (R01253, EC 1.5.5.2). Catalysed by proline dehydrogenase: 139055854.

Proline biosynthesis, glutamate => proline (module M00015, complete in this genome)
1. L-Glutamate => L-Glutamyl 5-phosphate. ATP + L-Glutamate <=> ADP + L-Glutamyl 5-phosphate (R00239, EC 2.7.2.11). Catalysed by delta-1-pyrroline-5-carboxylate synthetase: P5CS (135907941).
2. L-Glutamyl 5-phosphate => L-Glutamate 5-semialdehyde. L-Glutamate 5-semialdehyde + Orthophosphate + NADP+ <=> L-Glutamyl 5-phosphate + NADPH + H+ (R03313, EC 1.2.1.41). Catalysed by delta-1-pyrroline-5-carboxylate synthetase: P5CS.
3. L-Glutamate 5-semialdehyde <=> (S)-1-Pyrroline-5-carboxylate. L-Glutamate 5-semialdehyde <=> (S)-1-Pyrroline-5-carboxylate + H2O (R03314). Non-enzymatic.
4. (S)-1-Pyrroline-5-carboxylate <=> L-Proline. Reaction R01251 (135901301, 135912843), as in step 3 of module M00972.

Polyamine biosynthesis, arginine => ornithine => putrescine (module M00134, complete in this genome)
1. L-Arginine => L-Ornithine. L-Arginine + H2O <=> L-Ornithine + Urea (R00551, EC 3.5.3.1). Catalysed by arginase: 135917412, 135917416, 135917417.
2. L-Ornithine => Putrescine. L-Ornithine <=> Putrescine + CO2 (R00670, EC 4.1.1.17). Catalysed by ornithine decarboxylase: 135899159, 135900751, 135901399, 135904812, 135904832, 135904861, 135907619, 135914055, 135914661, 135915445, 135916997, 135917009, 139054650, 139057764.

GABA biosynthesis, eukaryotes, putrescine => GABA (module M00135, complete in this genome)
1. Putrescine => N-Acetylputrescine. Reaction R01156. No gene is listed for this step.
2. N-Acetylputrescine => N4-Acetylaminobutanal. N-Acetylputrescine + H2O + Oxygen <=> N4-Acetylaminobutanal + Ammonia + Hydrogen peroxide (R04025, EC 1.4.3.4). Catalysed by monoamine oxidase: 135913624, 135914670.
3. N4-Acetylaminobutanal => 4-Acetamidobutanoate. N4-Acetylaminobutanal + NAD+ + H2O <=> 4-Acetamidobutanoate + NADH + H+ (R05050, EC 1.2.1.3). Catalysed by aldehyde dehydrogenase (NAD+): 135898851, 135902225, 135913115, 139052995, 139054598; aldehyde dehydrogenase family 9 member A1: 135917001; aldehyde dehydrogenase family 7 member A1: Aldh7A1 (135896751).
4. 4-Acetamidobutanoate => 4-Aminobutanoate. Reaction R01987. No gene is listed for this step.

Polyamine biosynthesis, arginine => agmatine => putrescine => spermidine (module M00133, partly present)
1. L-Arginine => Agmatine. Reaction R00566. No gene is listed for this step.
2. Agmatine => Putrescine. Reaction R01157. No gene is listed for this step.
3. New starting compound: S-Adenosyl-L-methionine => S-Adenosylmethioninamine. S-Adenosyl-L-methionine + H+ <=> S-Adenosylmethioninamine + CO2 (R00178, EC 4.1.1.50). Catalysed by S-adenosylmethionine decarboxylase: SamDC (135918048).
4. S-Adenosylmethioninamine + Putrescine => Spermidine. S-Adenosylmethioninamine + Putrescine <=> 5'-Methylthioadenosine + Spermidine (R01920, EC 2.5.1.16). Catalysed by spermidine synthase: SpdS (135910425).

Further reactions
L-Glutamate 5-semialdehyde => L-Glutamate. L-Glutamate 5-semialdehyde + NADP+ + H2O <=> L-Glutamate + NADPH + H+ (R13148, EC 1.2.1.88). Catalysed by 1-pyrroline-5-carboxylate dehydrogenase: P5CDh1 (135895852).
L-Arginine => L-Arginine phosphate. ATP + L-Arginine <=> ADP + L-Arginine phosphate (R00554, EC 2.7.3.3). Catalysed by arginine kinase: 135896675, 135896683, 135896686.
L-Arginine => N(omega)-Hydroxyarginine. L-Arginine + Oxygen + NADPH + H+ <=> N(omega)-Hydroxyarginine + NADP+ + H2O (R00558, EC 1.14.13.39). Catalysed by nitric-oxide synthase, brain: Nos (135918322).
N(omega)-Hydroxyarginine => Nitric oxide. NADPH + 2 N(omega)-Hydroxyarginine + 2 Oxygen + H+ <=> NADP+ + 2 Nitric oxide + 2 L-Citrulline + 2 H2O (R00111, EC 1.14.13.39). Catalysed by nitric-oxide synthase, brain: Nos.
4-Guanidinobutanoate <=> 4-Aminobutanoate. 4-Guanidinobutanoate + H2O <=> 4-Aminobutanoate + Urea (R01990, EC 3.5.3.7). Catalysed by taurocyamine/4-guanidinobutanoate/3-guanidinopropanoate hydrolase: 139052731.
4-Aminobutanoate => Homocarnosine. Homocarnosine + H2O <=> 4-Aminobutanoate + L-Histidine (R01992, EC 3.4.13.18). Catalysed by cytosolic nonspecific dipeptidase: 135898687, 135898688, 135898842, 135905541, 139046635, Cndp2 (139057380).
4-Aminobutyraldehyde => 4-Aminobutanoate. 4-Aminobutyraldehyde + NADP+ + H2O <=> 4-Aminobutanoate + NADPH + H+ (R01986, EC 1.2.1.3). Catalysed by aldehyde dehydrogenase (NAD+): 135898851, 135902225, 135913115, 139052995, 139054598; aldehyde dehydrogenase family 9 member A1: 135917001; aldehyde dehydrogenase family 7 member A1: Aldh7A1.
4-Aminobutyraldehyde => 4-Aminobutanoate. 4-Aminobutyraldehyde + NAD+ + H2O <=> 4-Aminobutanoate + NADH + H+ (R02549, EC 1.2.1.3). Catalysed by aldehyde dehydrogenase (NAD+): 135898851, 135902225, 135913115, 139052995, 139054598; aldehyde dehydrogenase family 9 member A1: 135917001; aldehyde dehydrogenase family 7 member A1: Aldh7A1.
Putrescine => N-Acetylputrescine. Acetyl-CoA + Putrescine <=> CoA + N-Acetylputrescine (R01154, EC 2.3.1.57). Catalysed by diamine N-acetyltransferase: 135899801, 135899809, 135905489, 135905490, 135905491.
S-Adenosylmethioninamine + Spermidine => Spermine. S-Adenosylmethioninamine + Spermidine <=> 5'-Methylthioadenosine + Spermine (R02869, EC 2.5.1.22). Catalysed by spermine synthase: Sms (135920230).
L-Glutamate 5-semialdehyde => L-Glutamate. L-Glutamate 5-semialdehyde + NAD+ + H2O <=> L-Glutamate + NADH + H+ (R00245, EC 1.2.1.88). Catalysed by 1-pyrroline-5-carboxylate dehydrogenase: P5CDh1.
(S)-1-Pyrroline-5-carboxylate => L-Glutamate. (S)-1-Pyrroline-5-carboxylate + NAD+ + 2 H2O <=> L-Glutamate + NADH + H+ (R00707, EC 1.2.1.88). Catalysed by 1-pyrroline-5-carboxylate dehydrogenase: P5CDh1.
L-Proline => Hydroxyproline. L-Proline + 2-Oxoglutarate + Oxygen <=> Hydroxyproline + Succinate + CO2 (R01252, EC 1.14.11.2). Catalysed by prolyl 4-hydroxylase: 135896591, 135896987, 135905146, 135905147, 135908694, 135908695, 135908696, 135910946, 135911559, 135912301, 135912311, 135912353, 135916264, PH4alphaEFB (135917599), 135921540.
Hydroxyproline => L-1-Pyrroline-3-hydroxy-5-carboxylate. Hydroxyproline + Quinone <=> L-1-Pyrroline-3-hydroxy-5-carboxylate + Hydroquinone (R03295, EC 1.5.5.3). Catalysed by hydroxyproline dehydrogenase: 135907409.
L-1-Pyrroline-3-hydroxy-5-carboxylate => Hydroxyproline. Hydroxyproline + NAD+ <=> L-1-Pyrroline-3-hydroxy-5-carboxylate + NADH + H+ (R03291, EC 1.5.1.2). Catalysed by pyrroline-5-carboxylate reductase: 135901301, 135912843.
L-1-Pyrroline-3-hydroxy-5-carboxylate => Hydroxyproline. Hydroxyproline + NADP+ <=> L-1-Pyrroline-3-hydroxy-5-carboxylate + NADPH + H+ (R03293, EC 1.5.1.2). Catalysed by pyrroline-5-carboxylate reductase: 135901301, 135912843.
L-4-Hydroxyglutamate semialdehyde => L-erythro-4-Hydroxyglutamate. L-erythro-4-Hydroxyglutamate + NADH + H+ <=> L-4-Hydroxyglutamate semialdehyde + NAD+ + H2O (R05051, EC 1.2.1.88). Catalysed by 1-pyrroline-5-carboxylate dehydrogenase: P5CDh1.
L-erythro-4-Hydroxyglutamate => (4R)-4-Hydroxy-2-oxoglutarate. L-erythro-4-Hydroxyglutamate + 2-Oxoglutarate <=> (4R)-4-Hydroxy-2-oxoglutarate + L-Glutamate (R05052, EC 2.6.1.1). Catalysed by aspartate aminotransferase, cytoplasmic: Got1 (135901472); aspartate aminotransferase, mitochondrial: Got2 (135906268).
(4R)-4-Hydroxy-2-oxoglutarate => Glyoxylate + Pyruvate. (4R)-4-Hydroxy-2-oxoglutarate <=> Pyruvate + Glyoxylate (R00471, EC 4.1.3.16). Catalysed by 4-hydroxy-2-oxoglutarate aldolase: 135911272.
L-1-Pyrroline-3-hydroxy-5-carboxylate => L-erythro-4-Hydroxyglutamate. L-1-Pyrroline-3-hydroxy-5-carboxylate + NAD+ + 2 H2O <=> L-erythro-4-Hydroxyglutamate + NADH + H+ (R04444, EC 1.2.1.88). Catalysed by 1-pyrroline-5-carboxylate dehydrogenase: P5CDh1.
L-1-Pyrroline-3-hydroxy-5-carboxylate => L-erythro-4-Hydroxyglutamate. L-1-Pyrroline-3-hydroxy-5-carboxylate + NADP+ + 2 H2O <=> L-erythro-4-Hydroxyglutamate + NADPH + H+ (R04445, EC 1.2.1.88). Catalysed by 1-pyrroline-5-carboxylate dehydrogenase: P5CDh1.
D-Proline => 1-Pyrroline-2-carboxylate. D-Proline + Oxygen <=> 1-Pyrroline-2-carboxylate + Hydrogen peroxide (R02894, EC 1.4.3.3). Catalysed by D-amino-acid oxidase: 139053468, 139061316.
Peptide => L-Proline. Peptide + H2O <=> L-Proline + Peptide (R00135, EC 3.4.11.5). Catalysed by cytosol aminopeptidase: 135907296.

Modules complete in this genome
Polyamine biosynthesis, arginine => ornithine => putrescine (M00134)
GABA biosynthesis, eukaryotes, putrescine => GABA (M00135)
Proline biosynthesis, glutamate => proline (M00015)
Proline degradation, proline => glutamate (M00970)
Proline metabolism (M00972)
